Tetrahydrobiopterin biosynthesis in Nannochloropsis salina CCMP1776

Class: Cofactor biosynthesis. Proteins placed by automatic annotation (unreviewed entries).

Other members. Genes: NSK_008387 (A0A4D9CP00), NSK_005273 (A0A4D9D0H6)
